Adenosylcobalamin biosynthesis in Streptomyces buecherae

Class: Cofactor biosynthesis. Proteins placed by automatic annotation (unreviewed entries).

Sub-pathway: cob(II)yrinate a,c-diamide from precorrin-2 (aerobic route)
Step 9 of 10: hydrogenobyrinic acid a,c-diamide synthase (glutamine-hydrolyzing) (EC 6.3.5.9). Genes: cobB (HUT08_06565, A0A7H8N488)
  hydrogenobyrinate + 2 L-glutamine + 2 ATP + 2 H2O = hydrogenobyrinate a,c-diamide + 2 L-glutamate + 2 ADP + 2 phosphate + 2 H(+) [RHEA:12544]

Sub-pathway: cob(II)yrinate a,c-diamide from sirohydrochlorin (anaerobic route)
Step 6 of 10: cobalt-precorrin-5B (C(1))-methyltransferase (EC 2.1.1.195). Genes: cbiD (HUT08_01605, A0A7H8NHZ3)
  Co-precorrin-5B + S-adenosyl-L-methionine = Co-precorrin-6A + S-adenosyl-L-homocysteine [RHEA:26285]

Sub-pathway: adenosylcobalamin from cob(II)yrinate a,c-diamide
Step 2 of 7: corrinoid adenosyltransferase (EC 2.5.1.17). Genes: HUT08_26245 (A0A7G8KAD3)
  2 cob(II)alamin + reduced [electron-transfer flavoprotein] + 2 ATP = 2 adenosylcob(III)alamin + 2 triphosphate + oxidized [electron-transfer flavoprotein] + 3 H(+) [RHEA:28671]
  2 cob(II)yrinate a,c diamide + reduced [electron-transfer flavoprotein] + 2 ATP = 2 adenosylcob(III)yrinate a,c-diamide + 2 triphosphate + oxidized [electron-transfer flavoprotein] + 3 H(+) [RHEA:11528]
Step 5 of 7: adenosylcobinamide-phosphate guanylyltransferase (EC 2.7.7.62); adenosylcobinamide kinase (EC 2.7.1.156). Genes: HUT08_07905 (A0A7H8N4S2)
  adenosylcob(III)inamide phosphate + GTP + H(+) = adenosylcob(III)inamide-GDP + diphosphate [RHEA:22712]
  adenosylcob(III)inamide + ATP = adenosylcob(III)inamide phosphate + ADP + H(+) [RHEA:15769]
  adenosylcob(III)inamide + GTP = adenosylcob(III)inamide phosphate + GDP + H(+) [RHEA:15765]
Step 7 of 7: adenosylcobinamide-GDP ribazoletransferase (EC 2.7.8.26). Genes: cobS (HUT08_07930, A0A7H8N4V3)
  alpha-ribazole + adenosylcob(III)inamide-GDP = adenosylcob(III)alamin + GMP + H(+) [RHEA:16049]
  alpha-ribazole 5'-phosphate + adenosylcob(III)inamide-GDP = adenosylcob(III)alamin 5'-phosphate + GMP + H(+) [RHEA:23560]

Not placed at a step:
Other members. Genes: HUT08_01590 (A0A7H8N1S5), HUT08_01595 (A0A7H8N200), HUT08_01600 (A0A7H8N234), cobM (HUT08_01625, A0A7H8N365), cobD (HUT08_06545, A0A7H8N431), cbiE (HUT08_31025, A0A7H8NFJ6), cbiE (HUT08_01630, A0A7H8NIC9)
